Carbohydrate-active enzymes of one genome, by CAZy family (locus or protein name [GenBank protein]).
Glycoside Hydrolases (GH) in 17 proteins; GlycosylTransferases (GT) in 26 proteins; Carbohydrate Esterases (CE) in 7 proteins; Carbohydrate-Binding Modules (CBM) in 12 proteins

GH1 (3): GS458_2118 [ATA60559.1]; GS458_3096 (fragment) [ATA61523.1]; GS458_1675 [ATA60121.1]
GH4 (1): GS458_3094 [ATA61521.1]
GH13 (3): GS458_1550 (fragment) [ATA59998.1]; GS458_0604 [ATA59064.1]; GS458_0514 [ATA58974.1]
GH18 (1): GS458_2708 [ATA61144.1]
GH23 (1): GS458_0729 [ATA59185.1]
GH37 (1): GS458_1514 [ATA59963.1]
GH38 (1): GS458_1715 [ATA60161.1]
GH73 (1): GS458_3070 [ATA61497.1]
GH130 (1): GS458_3144 [ATA61571.1]
GT2 (6): GS458_3308 [ATA61730.1]; GS458_0906 [ATA59362.1]; GS458_3035 [ATA61463.1]; GS458_1796 (fragment) [ATA60240.1]; GS458_2452 [ATA60890.1]; GS458_1379 [ATA59829.1]
GT4 (8): GS458_0382 [ATA58844.1]; GS458_3064 [ATA61491.1]; GS458_0741 [ATA59197.1]; GS458_3068 [ATA61495.1]; GS458_3192 (fragment) [ATA61619.1]; GS458_1969 [ATA60410.1]; GS458_0739 [ATA59195.1]; GS458_0750 [ATA59206.1]
GT8 (1): GS458_0450 [ATA58910.1]
GT26 (1): GS458_3065 [ATA61492.1]
GT28 (2): GS458_0187 [ATA58651.1]; GS458_0184 [ATA58648.1]
GT51 (3): GS458_1956 [ATA60397.1]; GS458_3282 [ATA61707.1]; GS458_1466 [ATA59916.1]
GT108 (2): GS458_3139 [ATA61566.1]; GS458_3145 [ATA61572.1]
GT119 (3): GS458_0983 [ATA59439.1]; GS458_0942 [ATA59398.1]; GS458_0736 [ATA59192.1]
CE4 (4): GS458_0144 [ATA58608.1]; GS458_0438 [ATA58898.1]; GS458_0185 [ATA58649.1]; GS458_1133 [ATA59589.1]
CE9 (1): GS458_2056 [ATA60497.1]
CE12 (1): GS458_1779 [ATA60223.1]
CE14 (1): GS458_1970 [ATA60411.1]
CBM34+GH13 (1): GS458_0600 [ATA59060.1]
CBM50 (7): GS458_3150 [ATA61577.1]; GS458_1205 [ATA59659.1]; GS458_1192 [ATA59646.1]; GS458_0863 [ATA59319.1]; GS458_2371 [ATA60810.1]; GS458_2030 [ATA60471.1]; GS458_2415 [ATA60854.1]
CBM50+CBM50+CBM50 (1): GS458_1173 [ATA59629.1]
CBM50+CBM50+CBM50+GH18 (1): GS458_2200 [ATA60641.1]
CBM50+CBM50+GH18 (1): GS458_0014 [ATA58478.1]
CBM68+GH13 (1): GS458_2602 (fragment) [ATA61038.1]

Name of this entry: Geobacillus stearothermophilus DSM 458.